DNA replication in Aspergillus saccharolyticus JOP 1030-1

Class: Genetic information processing. Proteins placed by automatic annotation (unreviewed entries).

Member: ribonucleoside-diphosphate reductase (EC 1.17.4.1). Genes: BP01DRAFT_357151 (A0A318ZEU4)
  a 2'-deoxyribonucleoside 5'-diphosphate + [thioredoxin]-disulfide + H2O = a ribonucleoside 5'-diphosphate + [thioredoxin]-dithiol [RHEA:23252]
